Phosphatidylethanolamine biosynthesis in Pichia kudriavzevii

Class: Phospholipid metabolism. Proteins placed by automatic annotation (unreviewed entries).

Sub-pathway: phosphatidylethanolamine from CDP-diacylglycerol
Step 1 of 2: CDP-diacylglycerol--serine O-phosphatidyltransferase (EC 2.7.8.8). Genes: C5L36_0A01080 (A0A099P6R2)
  a CDP-1,2-diacyl-sn-glycerol + L-serine = a 1,2-diacyl-sn-glycero-3-phospho-L-serine + CMP + H(+) [RHEA:16913]
Step 2 of 2: phosphatidylserine decarboxylase (EC 4.1.1.65). Genes: PSD1 (C5L36_0C06380, A0A1Z8JUJ2)
  a 1,2-diacyl-sn-glycero-3-phospho-L-serine + H(+) = a 1,2-diacyl-sn-glycero-3-phosphoethanolamine + CO2 [RHEA:20828]

Not placed at a step:
Other members. Genes: C5L36_0E00400 (A0A1V2LU90), C5L36_0E01370 (A0A2U9R9G5)
